LOC106344062 targets
Brassica oleracea, PlantRegMap

Genes with the motif in their promoter (1389):
LOC106298294, LOC106317133, LOC106326423, LOC106330484, LOC106300194, LOC106309031, LOC106334421, LOC106330070, LOC106341520, LOC106331329, LOC106292298, LOC106326819, LOC106308792, LOC106330172, LOC106324450, LOC106295039, LOC106297654, LOC106309029, LOC106320864, LOC106294380, LOC106329510, LOC106334260, LOC106306247, LOC106336938, LOC106337569,
LOC106329599, LOC106296470, LOC106297166, LOC106292908, LOC106326355, LOC106302108, LOC106342700, LOC106324397, LOC106338108, LOC106304693, LOC106337499, LOC106311919, LOC106319089, LOC106328951, LOC106342860, LOC106292648, LOC106309084, LOC106331582, LOC106321920, LOC106301170, LOC106312451, LOC106317832, LOC106338806, LOC106336211, LOC106294929,
LOC106329506, LOC106343559, LOC106325464, LOC106317750, LOC106344428, LOC106343896, LOC106335628, LOC106331731, LOC106338643, LOC106293459, LOC106327957, LOC106300023, LOC106298587, LOC106330069, LOC106338985, LOC106309046, LOC106298965, LOC106337852, LOC106333009, LOC106308594, LOC106292805, LOC106333872, LOC106341861, LOC106315097, LOC106328981,
LOC106319690, LOC106302198, LOC106309595, LOC106304427, LOC106337777, LOC106293924, LOC106333577, LOC106338848, LOC106300416, LOC106314431, LOC106329752, LOC106333830, LOC106310243, LOC106320576, LOC106301183, LOC106320373, LOC106341020, LOC106330642, LOC106319606, LOC106337334, LOC106342610, LOC106334229, LOC106309437, LOC106341127, LOC106320764,
LOC106308670, LOC106323105, LOC106324348, LOC106342561, LOC106316358, LOC106331084, LOC106298487, LOC106306914, LOC106314331, LOC106293185, LOC106331819, LOC106326714, LOC106343680, LOC106344372, LOC106293486, LOC106337011, LOC106303302, LOC106316220, LOC106338485, LOC106299761, LOC106314683, LOC106295543, LOC106297818, LOC106335279, LOC106333959,
LOC106320826, LOC106297138, LOC106310856, LOC106324111, LOC106340390, LOC106312113, LOC106344115, LOC106293181, LOC106335165, LOC106341243, LOC106301178, LOC106334069, TRNAV-AAC, LOC106305750, LOC106331506, LOC106313551, LOC106341146, LOC106317765, LOC106335782, LOC106305352, LOC106342650, LOC106308841, LOC106302840, LOC106327110, LOC106313960,
LOC106334877, LOC106315488, LOC106338531, LOC106308124, LOC106332607, LOC106304538, LOC106301511, LOC106343900, LOC106292612, LOC106300048, LOC106301735, LOC106296012, LOC106299317, LOC106310354, LOC106333444, LOC106323187, LOC106301629, LOC106329162, LOC106313212, LOC106299328, LOC106314578, LOC106300497, LOC106344627, LOC106299479, LOC106334834,
LOC106292720, LOC106335455, LOC106313662, LOC106294158, LOC106319605, LOC106326336, LOC106308854, LOC106301778, LOC106299149, LOC106310854, LOC106328140, LOC106303134, LOC106312428, LOC106307118, LOC106323588, LOC106309312, TRNAR-ACG, LOC106316335, LOC106301539, LOC106329758, LOC106328445, LOC106296100, LOC106327390, LOC106309541, LOC106318442,
LOC106339037, LOC106317596, LOC106292454, LOC106328650, LOC106324473, LOC106321926, LOC106307094, LOC106295067, LOC106317667, LOC106328352, LOC106335840, LOC106296665, LOC106314885, LOC106302684, LOC106337868, LOC106307769, LOC106305788, LOC106309491, LOC106294793, LOC106292238, LOC106312072, LOC106308401, LOC106340019, LOC106324656, LOC106294286,
LOC106309205, LOC106300909, LOC106292674, LOC106330880, LOC106338552, LOC106341606, LOC106330310, LOC106300475, LOC106341287, LOC106330402, LOC106335271, LOC106325740, LOC106317356, LOC106328676, LOC106343205, LOC106344913, LOC106314514, LOC106344712, LOC106337869, LOC106332246, LOC106329405, LOC106342019, LOC106309005, LOC106298299, LOC106332698,
LOC106330241, LOC106312897, LOC106300055, LOC106309060, LOC106320904, LOC106312591, LOC106326889, LOC106309696, LOC106319787, LOC106311498, LOC106300988, LOC106302423, LOC106309270, LOC106339431, LOC106335692, LOC106298119, LOC106341207, LOC106332991, LOC106338344, LOC106319083, LOC106315121, LOC106303301, LOC106331685, LOC106341581, LOC106334878,
LOC106332936, LOC106314120, LOC106306480, LOC106340338, LOC106304798, LOC106311434, LOC106319249, LOC106311039, LOC106299839, LOC106306299, LOC106325175, LOC106309001, LOC106317063, LOC106297788, LOC106329784, LOC106320843, LOC106318553, LOC106310992, LOC106342785, LOC106313145, LOC106312443, LOC106327163, LOC106342496, LOC106337744, LOC106334291,
LOC106319584, TRNAG-GCC, LOC106308749, LOC106321865, LOC106320962, LOC106336964, LOC106312580, LOC106330247, LOC106337710, LOC106304545, LOC106328033, LOC106334241, LOC106329783, LOC106327147, LOC106319266, LOC106328219, LOC106307088, LOC106317800, LOC106332814, LOC106293322, LOC106340189, LOC106294923, LOC106333119, LOC106294349, LOC106318396,
LOC106343108, LOC106340870, LOC106331252, LOC106297208, LOC106329864, LOC106311899, LOC106339435, LOC106332676, LOC106336535, LOC106302068, LOC106317582, LOC106311096, LOC106316416, LOC106329415, LOC106315437, LOC106321111, LOC106306404, LOC106326828, LOC106331309, LOC106301427, LOC106321002, LOC106344410, LOC106310689, LOC106315418, TRNAL-AAG,
LOC106321889, LOC106330775, LOC106308302, LOC106299201, LOC106324485, LOC106315020, LOC106306595, LOC106302977, LOC106331551, LOC106298098, LOC106300324, LOC106319224, LOC106339283, LOC106308850, LOC106343889, LOC106328011, LOC106332270, LOC106295835, LOC106315000, TRNAF-GAA, LOC106308880, LOC106336153, LOC106309614, LOC106308821, LOC106336098,
LOC106309273, LOC106296203, LOC106317841, LOC106309968, LOC106294619, LOC106297092, LOC106327922, LOC106317049, LOC106302771, LOC106304980, LOC106295575, LOC106334344, LOC106305803, LOC106313218, LOC106338744, LOC106315385, LOC106302837, LOC106330429, LOC106342632, LOC106306020, LOC106311360, LOC106337144, LOC106328450, LOC106329956, LOC106302691,
LOC106300832, LOC106297460, LOC106312649, LOC106337282, LOC106301254, LOC106319829, LOC106317859, LOC106313076, LOC106324055, LOC106327598, LOC106333320, LOC106342960, LOC106302453, LOC106315221, LOC106316626, LOC106343960, LOC106292225, LOC106310612, LOC106309132, LOC106320681, LOC106304020, LOC106317790, LOC106314546, LOC106337812, LOC106301628,
LOC106320495, LOC106296118, LOC106317572, LOC106298523, LOC106297920, LOC106341515, LOC106321045, LOC106331647, LOC106330081, LOC106304356, LOC106317042, LOC106323892, LOC106310173, LOC106342295, LOC106326048, LOC106317587, LOC106310331, LOC106324310, LOC106310140, LOC106303399, LOC106330131, LOC106324350, LOC106300243, LOC106319835, LOC106339376,
LOC106328909, LOC106311089, LOC106330838, LOC106323416, LOC106318130, LOC106323668, LOC106340620, LOC106296312, LOC106300488, LOC106307289, LOC106308537, LOC106324721, LOC106318275, LOC106299933, LOC106305275, LOC106293948, LOC106307992, LOC106327732, LOC106313606, LOC106310570, LOC106322307, LOC106326858, LOC106333557, LOC106302728, LOC106344854,
LOC106298121, LOC106312578, LOC106324054, LOC106299738, LOC106334135, LOC106293587, LOC106338345, LOC106334349, LOC106300386, LOC106307888, LOC106297345, LOC106327628, LOC106320305, LOC106333015, LOC106330177, LOC106308555, LOC106338808, LOC106331741, LOC106345012, LOC106309954, LOC106307542, LOC106345018, LOC106318738, LOC106321143, tatC,
LOC106341934, LOC106302546, LOC106293674, LOC106300201, LOC106321357, LOC106331503, LOC106340595, LOC106308018, LOC106345030, LOC106300841, LOC106296845, LOC106314010, LOC106331964, LOC106316099, LOC106299870, LOC106298003, LOC106314664, LOC106334615, LOC106329071, TRNAM-CAU, LOC106319984, LOC106292303, LOC106326800, LOC106297263, LOC106302947,
LOC106297237, LOC106299805, LOC106329123, LOC106319881, LOC106312769, LOC106295763, LOC106313039, LOC106292415, LOC106322850, LOC106313856, LOC106344431, LOC106303362, LOC106297275, LOC106323027, LOC106294469, LOC106314843, LOC106314970, LOC106300670, LOC106302261, LOC106299183, LOC106315015, LOC106293015, LOC106344348, LOC106329516, LOC106334306,
LOC106299755, LOC106339955, LOC106343747, LOC106343904, LOC106295520, LOC106303058, LOC106308369, LOC106309574, LOC106336794, LOC106324667, LOC106336664, LOC106333293, LOC106324451, LOC106325670, LOC106300434, LOC106321051, LOC106337445, LOC106317325, LOC106320064, LOC106297482, LOC106330877, LOC106322694, LOC106310782, LOC106338277, LOC106333246,
LOC106321344, LOC106297276, LOC106324511, LOC106313200, LOC106342294, LOC106296864, LOC106293853, LOC106343580, LOC106332121, LOC106326569, LOC106306877, LOC106328585, LOC106310129, LOC106297729, LOC106337914, LOC106334289, LOC106339004, LOC106322051, LOC106334532, LOC106311635, LOC106305224, LOC106292707, LOC106331050, LOC106295511, LOC106325514,
LOC106307714, LOC106327827, LOC106296284, LOC106326558, LOC106316943, LOC106295261, LOC106299421, LOC106315009, LOC106314954, LOC106314394, LOC106307194, LOC106306621, LOC106319724, LOC106293756, LOC106320238, LOC106298326, LOC106298804, LOC106334926, LOC106310031, LOC106331110, LOC106299122, LOC106333713, LOC106295635, LOC106343643, LOC106337746,
LOC106335084, LOC106304815, TRNAW-CCA, LOC106334808, LOC106332928, LOC106332727, LOC106299162, LOC106340043, LOC106344264, LOC106308785, LOC106309145, LOC106316772, LOC106344588, LOC106310166, LOC106305499, LOC106330316, LOC106297672, LOC106311388, LOC106321034, LOC106326965, LOC106306867, LOC106315677, LOC106320447, LOC106312759, LOC106313334,
LOC106334077, LOC106322661, LOC106326022, LOC106325747, LOC106295244, LOC106328216, LOC106340524, LOC106331444, LOC106298624, LOC106311192, LOC106319471, LOC106343646, LOC106332841, LOC106332847, LOC106321299, LOC106330733, LOC106314329, LOC106300609, LOC106298325, LOC106313010, LOC106299379, LOC106326519, LOC106317953, LOC106338955, LOC106304336,
LOC106307046, LOC106297904, LOC106326688, LOC106333908, LOC106293576, LOC106316216, LOC106295967, LOC106305050, LOC106322124, LOC106294601, LOC106319401, LOC106320099, LOC106294032, LOC106292392, LOC106308552, LOC106321169, LOC106339251, LOC106317732, LOC106302776, LOC106312980, LOC106337084, LOC106309401, LOC106309250, LOC106323491, LOC106324377,
LOC106343987, LOC106344228, LOC106315294, LOC106309017, LOC106309262, LOC106293810, LOC106343319, LOC106336458, LOC106339095, LOC106294805, LOC106338560, LOC106323694, LOC106322451, LOC106330886, LOC106337118, LOC106307495, LOC106343389, LOC106319825, LOC106324089, LOC106292277, LOC106311382, LOC106302639, LOC106338859, LOC106311446, LOC106331810,
LOC106304976, LOC106323591, LOC106328050, LOC106327549, LOC106312858, LOC106330189, LOC106307777, LOC106298984, LOC106335874, LOC106328282, LOC106339190, LOC106334867, LOC106341517, LOC106324094, LOC106335637, LOC106331043, LOC106342768, LOC106295618, LOC106317283, LOC106304832, LOC106327781, LOC106306464, LOC106303095, LOC106295636, LOC106323684,
LOC106304108, LOC106343349, LOC106333758, TRNAS-AGA, LOC106308990, LOC106315444, LOC106302612, LOC106342924, LOC106313758, LOC106319682, LOC106316924, LOC106330859, LOC106330003, LOC106298440, LOC106304575, LOC106340200, LOC106323719, LOC106311090, LOC106315163, LOC106319257, LOC106292869, LOC106306079, LOC106318700, LOC106332555, LOC106320005,
LOC106297329, LOC106305547, LOC106304389, LOC106295560, LOC106330710, LOC106303721, LOC106305599, LOC106308839, LOC106325644, LOC106326825, LOC106342710, LOC106314757, LOC106339737, LOC106324227, LOC106313005, LOC106308287, LOC106292219, LOC106336131, LOC106314261, LOC106330567, LOC106308736, LOC106332642, LOC106297853, LOC106315788, LOC106312276,
LOC106332696, LOC106313283, LOC106310735, LOC106316738, LOC106300406, LOC106317169, LOC106332367, LOC106306602, LOC106315241, LOC106337396, LOC106343621, LOC106345069, LOC106300625, LOC106343298, LOC106303115, LOC106297442, LOC106309112, LOC106314549, LOC106310010, LOC106343841, LOC106310261, LOC106335300, LOC106330888, LOC106320464, LOC106308830,
LOC106329518, LOC106314644, LOC106324604, LOC106337850, LOC106330362, LOC106308715, LOC106330643, LOC106336867, LOC106322237, LOC106304080, LOC106318823, LOC106337708, LOC106333241, LOC106297001, LOC106318267, LOC106342573, LOC106301144, LOC106292190, LOC106304420, LOC106306185, LOC106325034, LOC106307532, LOC106293590, LOC106325099, LOC106308927,
LOC106324004, LOC106339185, LOC106301263, LOC106327760, LOC106332249, LOC106302925, LOC106313689, LOC106336935, LOC106310658, LOC106329595, LOC106309099, LOC106311702, LOC106328488, LOC106340966, LOC106304015, LOC106333718, LOC106296038, LOC106344620, LOC106335452, LOC106332662, LOC106304365, LOC106343838, LOC106304676, LOC106294025, LOC106338804,
LOC106292803, LOC106305315, LOC106318050, LOC106297751, LOC106314144, LOC106307921, LOC106320126, LOC106316580, LOC106342283, LOC106318054, LOC106305607, LOC106320369, LOC106335977, LOC106320531, LOC106303576, LOC106335065, LOC106344009, LOC106320982, LOC106295639, LOC106338657, LOC106317035, LOC106329949, LOC106294933, LOC106313344, LOC106302230,
LOC106315767, LOC106303950, LOC106337475, LOC106294792, LOC106317189, LOC106330519, LOC106313842, LOC106328810, LOC106340075, LOC106343545, LOC106323010, LOC106337138, LOC106295337, LOC106331394, LOC106296597, LOC106331133, LOC106293662, LOC106337735, TRNAR-UCU, LOC106325534, LOC106327959, LOC106292201, LOC106298222, LOC106309064, LOC106319898,
LOC106308748, LOC106331712, LOC106292992, LOC106301569, LOC106337013, LOC106307653, LOC106300082, orf104, LOC106298761, LOC106317853, LOC106339319, LOC106323681, LOC106299422, LOC106312778, LOC106307501, LOC106297390, LOC106316301, LOC106338208, LOC106301806, TRNAA-CGC, LOC106306359, LOC106302896, LOC106326793, LOC106320334, LOC106343876,
LOC106318619, LOC106313762, LOC106298730, LOC106313022, LOC106308282, LOC106294385, LOC106344560, LOC106304394, LOC106302683, LOC106340847, LOC106312082, LOC106342551, LOC106343612, LOC106302194, LOC106307258, LOC106330964, LOC106325658, LOC106307037, LOC106305732, LOC106305179, LOC106299537, LOC106298015, LOC106335861, LOC106305484, LOC106331061,
LOC106298085, LOC106313153, LOC106337916, LOC106311484, LOC106312703, LOC106324734, LOC106310990, LOC106339337, LOC106320817, LOC106301288, LOC106305549, LOC106306154, LOC106321980, LOC106334588, LOC106327755, LOC106309824, LOC106314680, LOC106336622, LOC106341340, LOC106330718, LOC106321547, LOC106326064, LOC106303890, LOC106311758, LOC106333428,
LOC106342479, LOC106321127, LOC106322897, LOC106331217, LOC106323722, LOC106302859, LOC106299055, LOC106338477, LOC106330198, LOC106321641, LOC106297915, LOC106340292, LOC106298050, LOC106309210, TRNAR-UCG, LOC106299190, LOC106337684, LOC106330111, LOC106341622, LOC106342025, LOC106295429, LOC106301941, LOC106324402, LOC106304699, LOC106307038,
LOC106309430, LOC106300278, LOC106337296, LOC106318129, LOC106338573, LOC106316412, LOC106309907, LOC106306638, LOC106310306, LOC106337465, LOC106333164, LOC106305833, LOC106305482, LOC106327881, LOC106330545, LOC106308357, LOC106312026, LOC106324701, LOC106300510, LOC106317061, LOC106339596, LOC106299111, LOC106309733, LOC106339912, LOC106333693,
LOC106337637, LOC106313948, LOC106307052, LOC106326357, LOC106320508, LOC106318567, LOC106299161, LOC106293850, LOC106337103, LOC106308831, LOC106323397, LOC106310913, LOC106341076, LOC106328634, LOC106338594, LOC106328670, LOC106310696, LOC106320637, LOC106325446, LOC106335558, LOC106325956, LOC106327654, LOC106303583, LOC106293681, LOC106341206,
LOC106323418, LOC106343569, LOC106303438, LOC106344846, LOC106333175, LOC106327584, LOC106329673, LOC106341773, LOC106321620, LOC106299770, LOC106323168, LOC106341486, LOC106334960, LOC106338146, LOC106293270, LOC106321435, LOC106297877, LOC106318934, LOC106297551, LOC106338398, LOC106296978, LOC106307832, LOC106314697, LOC106302717, LOC106308952,
LOC106324866, LOC106320043, LOC106330693, LOC106309303, LOC106309845, LOC106311164, LOC106310389, LOC106303166, LOC106312412, LOC106307980, LOC106316722, LOC106328467, LOC106334859, LOC106309222, LOC106308615, LOC106304264, LOC106332945, LOC106331570, LOC106338500, LOC106344707, LOC106310089, LOC106324509, LOC106308143, LOC106338577, LOC106293754,
LOC106310564, LOC106340606, LOC106301486, LOC106340843, TRNAG-UCC, LOC106327736, LOC106308834, LOC106301091, LOC106294111, LOC106320267, LOC106296952, LOC106336759, LOC106299943, LOC106333665, LOC106340455, LOC106333827, LOC106331636, LOC106330107, LOC106316152, LOC106329806, LOC106315938, LOC106313756, LOC106324128, LOC106300878, LOC106334782,
LOC106330476, LOC106299994, LOC106307646, LOC106310745, LOC106294763, LOC106297793, LOC106334131, LOC106301652, LOC106323439, LOC106295754, LOC106334088, LOC106325369, LOC106306153, LOC106339822, LOC106315027, LOC106293912, LOC106315382, LOC106344062, LOC106316458, LOC106324197, LOC106319779, LOC106330901, LOC106295174, LOC106312493, LOC106320356,
LOC106342383, LOC106329756, LOC106325184, LOC106340426, LOC106323686, LOC106336716, LOC106318792, LOC106318200, LOC106303919, LOC106305725, LOC106317184, LOC106306790, LOC106333517, LOC106340738, LOC106340175, LOC106337728, LOC106309507, LOC106294107, LOC106292224, LOC106332031, LOC106310353, LOC106336923, LOC106324586, LOC106309383, LOC106308273,
LOC106316709, LOC106303881, LOC106296326, LOC106332169, LOC106319038, LOC106317373, LOC106304486, LOC106337189, LOC106337448, LOC106325872, LOC106331742, LOC106337413, LOC106304260, LOC106297114, LOC106304199, LOC106344281, LOC106323059, LOC106317916, LOC106339032, LOC106338517, LOC106330067, LOC106300604, LOC106304613, LOC106338940, LOC106305643,
LOC106297111, LOC106297826, LOC106339084, LOC106296626, LOC106340784, TRNAK-CUU, LOC106339922, LOC106333280, LOC106324456, LOC106303373, LOC106300608, LOC106318628, LOC106329301, LOC106294606, LOC106292438, LOC106299823, LOC106343702, LOC106294532, LOC106304166, LOC106341703, LOC106331787, LOC106326270, LOC106318174, LOC106331443, LOC106330046,
LOC106308150, LOC106331910, LOC106319024, LOC106331071, LOC106300025, LOC106303473, LOC106320523, LOC106305244, LOC106318964, LOC106321888, LOC106316680, LOC106314250, LOC106333351, LOC106296300, LOC106310034, LOC106296690, LOC106298734, LOC106334180, LOC106323154, LOC106307308, LOC106306781, LOC106325932, LOC106307232, LOC106310971, LOC106319703,
LOC106335308, LOC106332409, LOC106339961, LOC106331656, LOC106335752, LOC106323300, LOC106343836, LOC106342224, LOC106330965, LOC106296825, LOC106298123, LOC106312581, LOC106308283, LOC106329670, LOC106325627, LOC106344738, LOC106332720, LOC106297861, LOC106293808, LOC106315489, LOC106336971, LOC106314665, LOC106341187, LOC106322519, LOC106311262,
LOC106296518, LOC106344607, LOC106330159, LOC106325476, LOC106319756, LOC106314990, LOC106328449, LOC106305051, LOC106312854, LOC106308811, LOC106343416, LOC106297465, LOC106339257, LOC106332420, LOC106302863, LOC106293271, LOC106317875, LOC106337655, LOC106330264, LOC106338283, LOC106328934, LOC106320600, LOC106310337, LOC106309465, LOC106327943,
LOC106324462, LOC106333202, LOC106314625, LOC106332271, LOC106294620, LOC106317991, LOC106331588, TRNAD-GUC, LOC106293058, LOC106302740, LOC106299456, LOC106294834, LOC106337467, LOC106332079, LOC106297346, LOC106321166, LOC106319743, LOC106338963, LOC106333583, LOC106336373, LOC106329268, LOC106317669, LOC106341590, LOC106344686, LOC106308188,
LOC106309162, LOC106293994, LOC106297350, LOC106328051, LOC106325606, LOC106322924, LOC106307262, LOC106337006, LOC106330414, LOC106292896, LOC106327075, LOC106323378, LOC106320727, LOC106299279, LOC106294055, LOC106294809, LOC106310428, LOC106313285, LOC106332536, LOC106316836, LOC106308579, LOC106339165, LOC106304074, LOC106338764, LOC106305676,
LOC106309306, LOC106300356, LOC106328010, LOC106338593, LOC106317311, LOC106297503, LOC106332011, LOC106318589, LOC106297717, LOC106343336, LOC106320270, LOC106331650, LOC106343803, LOC106293928
